A KEGG organism pathway
Organism: Neobacillus drentensis (Prokaryotes > Bacteria > Bacilli > Neobacillus)
Derived from the reference map by orthology, which does not show that the pathway is active here.

Genes:
* L1999_06595: beta-galactosidase [K01190; EC 3.2.1.23]
* L1999_07065: DUF4982 domain-containing protein [K01190; EC 3.2.1.23]
* L1999_17110: DUF4982 domain-containing protein [K01190; EC 3.2.1.23]
* L1999_17150: glycoside hydrolase family 2 protein [K01190; EC 3.2.1.23]
* L1999_17360: DUF4981 domain-containing protein [K01190; EC 3.2.1.23]
* L1999_18000: DUF4982 domain-containing protein [K01190; EC 3.2.1.23]
* L1999_18020: DUF4981 domain-containing protein [K01190; EC 3.2.1.23]
* L1999_26930: DUF4981 domain-containing protein [K01190; EC 3.2.1.23]
* L1999_29070: glycoside hydrolase family 2 protein [K01190; EC 3.2.1.23]
* L1999_01510: glycoside hydrolase family 2 protein [K01190; EC 3.2.1.23]
* L1999_14560: DUF4981 domain-containing protein [K12111; EC 3.2.1.23]
* L1999_27330: beta-N-acetylhexosaminidase [K12373; EC 3.2.1.52]
* L1999_27275: alpha-mannosidase [K01191; EC 3.2.1.24]
* L1999_27325: alpha-mannosidase [K01191; EC 3.2.1.24]
* L1999_27345: alpha-mannosidase [K01191; EC 3.2.1.24]
* L1999_27480: alpha-mannosidase [K01191; EC 3.2.1.24]
* L1999_24535: glycoside hydrolase family 2 protein [K01192; EC 3.2.1.25]
* L1999_14520: SH3 domain-containing protein [K13714; EC 3.5.1.28, 3.2.1.96]
* L1999_24225: glycoside hydrolase family 95 protein [K15923; EC 3.2.1.51]
* L1999_27470: glycoside hydrolase family 95 protein [K15923; EC 3.2.1.51]
* L1999_10580: glycosyl hydrolase [K01201; EC 3.2.1.45]

Name of this pathway: Other glycan degradation - Neobacillus drentensis
KEGG pathway ndt00511
Class: Metabolism > Glycan biosynthesis and metabolism
